Organism: Chryseobacterium angstadtii. Proteins placed by automatic annotation (unreviewed entries).

Member: apolipoprotein N-acyltransferase (EC 2.3.1.269). Genes: lnt (ACM46_07700, A0A0J7IIC0)
  N-terminal S-1,2-diacyl-sn-glyceryl-L-cysteinyl-[lipoprotein] + a glycerophospholipid = N-acyl-S-1,2-diacyl-sn-glyceryl-L-cysteinyl-[lipoprotein] + a 2-acyl-sn-glycero-3-phospholipid + H(+) [RHEA:48228]

Pathway: lipoprotein biosynthesis (N-acyl transfer) (protein modification) in Chryseobacterium angstadtii.
